MapMan bin: Protein biosynthesis > organelle machinery > plastidial ribosome > small ribosomal subunit proteome > component psRPS9
Species: Triticum turgidum
Database: MapMan bin assignment (PLAZA 5.0)
Identifier: 17.7.2.2.9
Parent bin: Protein biosynthesis > organelle machinery > plastidial ribosome > small ribosomal subunit proteome

Genes assigned to this bin (1):
- TRITD5Av1G208500
